L-serine biosynthesis in Nocardioides luti

Class: Amino-acid biosynthesis. Proteins placed by automatic annotation (unreviewed entries).

Sub-pathway: L-serine from 3-phospho-D-glycerate
Step 1 of 3: phosphoglycerate dehydrogenase (EC 1.1.1.95); 2-oxoglutarate reductase (EC 1.1.1.399). Genes: H5V45_04840 (A0A7X0RGK9), serA (H5V45_15215, A0A7X0RHZ2)
  (2R)-3-phosphoglycerate + NAD(+) = 3-phosphooxypyruvate + NADH + H(+) [RHEA:12641]
  (R)-2-hydroxyglutarate + NAD(+) = 2-oxoglutarate + NADH + H(+) [RHEA:49612]
Step 2 of 3: phosphoserine transaminase (EC 2.6.1.52). Genes: serC (H5V45_07990, A0A7X0RH62)
  O-phospho-L-serine + 2-oxoglutarate = 3-phosphooxypyruvate + L-glutamate [RHEA:14329]
  4-(phosphooxy)-L-threonine + 2-oxoglutarate = (R)-3-hydroxy-2-oxo-4-phosphooxybutanoate + L-glutamate [RHEA:16573]
Step 3 of 3: phosphoserine phosphatase (EC 3.1.3.3). Genes: serB (H5V45_01135, A0A7X0RCR2)
  O-phospho-D-serine + H2O = D-serine + phosphate [RHEA:24873]
  O-phospho-L-serine + H2O = L-serine + phosphate [RHEA:21208]
